Geranylgeranyldiphosphate biosynthesis II (plastidic)

Organism: Triticum dicoccoides
Source: Plant Reactome R-TDI-1119545; GO: geranylgeranyl diphosphate biosynthetic process (GO:0033386)

Inferred computationally, by protein orthology, from the curated rice pathway; names of forms and residue numbers follow that pathway's proteins.

Part of: Secondary metabolism

Steps:

Step 1. 3-phosphoshikimate 1-carboxyvinyltransferase
Inputs: IPPP + FAPP
Outputs: geranylgeranyl diphosphate + PPi
Takes place in: plastid stroma
Catalyst: 3-phosphoshikimate 1-carboxyvinyltransferase, geranylgeranyl diphosphate synthase activity (EC 2.5.1.29)
Where:
  IPPP = isopentenyl diphosphate(3-)
  FAPP = 2-trans,6-trans-farnesyl diphosphate(3-)
  geranylgeranyl diphosphate = 2-trans,6-trans,10-trans-geranylgeranyl diphosphate
  3-phosphoshikimate 1-carboxyvinyltransferase = any of Homologues of 3-phosphoshikimate 1-carboxyvinyltransferase (LOC_OS09G33930.1), Homologues of 3-phosphoshikimate 1-carboxyvinyltransferase (LOC_OS01G53600.1)
  Homologues of 3-phosphoshikimate 1-carboxyvinyltransferase (LOC_OS09G33930.1) = any of TRIDC5AG044660, TRIDC5BG048530
  Homologues of 3-phosphoshikimate 1-carboxyvinyltransferase (LOC_OS01G53600.1) = any of TRIDC3BG046630, ERA1

Participating genes (4): ERA1, TRIDC3BG046630, TRIDC5AG044660, TRIDC5BG048530